Peptidoglycan biosynthesis in Enterococcus canintestini

Class: Cell wall biogenesis. Proteins placed by automatic annotation (unreviewed entries).

Member: D-alanine--D-alanine ligase (EC 6.3.2.4). Genes: ddl (AKL21_07145, A0A267HTT6)
  2 D-alanine + ATP = D-alanyl-D-alanine + ADP + phosphate + H(+) [RHEA:11224]
Member: UDP-N-acetylmuramate dehydrogenase (EC 1.3.1.98). Genes: murB (AKL21_11140, A0A267HPC6)
  UDP-N-acetyl-alpha-D-muramate + NADP(+) = UDP-N-acetyl-3-O-(1-carboxyvinyl)-alpha-D-glucosamine + NADPH + H(+) [RHEA:12248]
Member: glutamate racemase (EC 5.1.1.3). Genes: murI (AKL21_00875, A0A267HUV3)
  L-glutamate = D-glutamate [RHEA:12813]
Member: UDP-N-acetylmuramoyl-L-alanine--D-glutamate ligase (EC 6.3.2.9). Genes: murD (AKL21_11530, A0A267HNP0)
  UDP-N-acetyl-alpha-D-muramoyl-L-alanine + D-glutamate + ATP = UDP-N-acetyl-alpha-D-muramoyl-L-alanyl-D-glutamate + ADP + phosphate + H(+) [RHEA:16429]
Member: UDP-N-acetylmuramoyl-L-alanyl-D-glutamate--L-lysine ligase (EC 6.3.2.7). Genes: murE (AKL21_01660, A0A267HTG1)
  UDP-N-acetyl-alpha-D-muramoyl-L-alanyl-D-glutamate + L-lysine + ATP = UDP-N-acetyl-alpha-D-muramoyl-L-alanyl-gamma-D-glutamyl-L-lysine + ADP + phosphate + H(+) [RHEA:17969]
Member: UDP-N-acetylglucosamine 1-carboxyvinyltransferase (EC 2.5.1.7). Genes: murA (AKL21_12205, A0A267HNN5), murA (AKL21_04630, A0A267HSH3)
  phosphoenolpyruvate + UDP-N-acetyl-alpha-D-glucosamine = UDP-N-acetyl-3-O-(1-carboxyvinyl)-alpha-D-glucosamine + phosphate [RHEA:18681]
Member: phospho-N-acetylmuramoyl-pentapeptide-transferase (EC 2.7.8.13). Genes: mraY (AKL21_11535, A0A1L8RA81)
  UDP-N-acetyl-alpha-D-muramoyl-L-alanyl-gamma-D-glutamyl-L-lysyl-D-alanyl-D-alanine + di-trans,octa-cis-undecaprenyl phosphate = Mur2Ac(oyl-L-Ala-gamma-D-Glu-L-Lys-D-Ala-D-Ala)-di-trans,octa-cis-undecaprenyl diphosphate + UMP [RHEA:21920]
Member: undecaprenyldiphospho-muramoylpentapeptide beta-N-acetylglucosaminyltransferase (EC 2.4.1.227). Genes: murG (AKL21_11525, A0A1L8RA74)
  Mur2Ac(oyl-L-Ala-gamma-D-Glu-L-Lys-D-Ala-D-Ala)-di-trans,octa-cis-undecaprenyl diphosphate + UDP-N-acetyl-alpha-D-glucosamine = beta-D-GlcNAc-(1->4)-Mur2Ac(oyl-L-Ala-gamma-D-Glu-L-Lys-D-Ala-D-Ala)-di-trans,octa-cis-undecaprenyl diphosphate + UDP + H(+) [RHEA:23192]
Member: UDP-N-acetylmuramate--L-alanine ligase (EC 6.3.2.8). Genes: murC (AKL21_01115, A0A1L8R961)
  UDP-N-acetyl-alpha-D-muramate + L-alanine + ATP = UDP-N-acetyl-alpha-D-muramoyl-L-alanine + ADP + phosphate + H(+) [RHEA:23372]
Member: UDP-N-acetylmuramoyl-tripeptide--D-alanyl-D-alanine ligase (EC 6.3.2.10). Genes: murF (AKL21_07150, A0A267HRS0)
  D-alanyl-D-alanine + UDP-N-acetyl-alpha-D-muramoyl-L-alanyl-gamma-D-glutamyl-meso-2,6-diaminopimelate + ATP = UDP-N-acetyl-alpha-D-muramoyl-L-alanyl-gamma-D-glutamyl-meso-2,6-diaminopimeloyl-D-alanyl-D-alanine + ADP + phosphate + H(+) [RHEA:28374]
  UDP-N-acetyl-alpha-D-muramoyl-L-alanyl-gamma-D-glutamyl-L-lysine + D-alanyl-D-alanine + ATP = UDP-N-acetyl-alpha-D-muramoyl-L-alanyl-gamma-D-glutamyl-L-lysyl-D-alanyl-D-alanine + ADP + phosphate + H(+) [RHEA:16085]
Member: lipid II isoglutaminyl synthase (glutamine-hydrolyzing) (EC 6.3.5.13); glutaminase (EC 3.5.1.2). Genes: gatD (AKL21_02390, A0A267HW45)
  beta-D-GlcNAc-(1->4)-Mur2Ac(oyl-L-Ala-gamma-D-Glu-L-Lys-D-Ala-D-Ala)-di-trans,octa-cis-undecaprenyl diphosphate + L-glutamine + ATP + H2O = beta-D-GlcNAc-(1->4)-Mur2Ac(oyl-L-Ala-D-isoglutaminyl-L-Lys-D-Ala-D-Ala)-di-trans,octa-cis-undecaprenyl diphosphate + L-glutamate + ADP + phosphate + H(+) [RHEA:57928]
  L-glutamine + H2O = L-glutamate + NH4(+) [RHEA:15889]
Member: lipid II isoglutaminyl synthase (glutamine-hydrolyzing) (EC 6.3.5.13). Genes: murT (AKL21_02395, A0A267HTV6)
  beta-D-GlcNAc-(1->4)-Mur2Ac(oyl-L-Ala-gamma-D-Glu-L-Lys-D-Ala-D-Ala)-di-trans,octa-cis-undecaprenyl diphosphate + L-glutamine + ATP + H2O = beta-D-GlcNAc-(1->4)-Mur2Ac(oyl-L-Ala-D-isoglutaminyl-L-Lys-D-Ala-D-Ala)-di-trans,octa-cis-undecaprenyl diphosphate + L-glutamate + ADP + phosphate + H(+) [RHEA:57928]
  beta-D-GlcNAc-(1->4)-Mur2Ac(oyl-L-Ala-gamma-D-O-P-Glu-L-Lys-D-Ala-D-Ala)-di-trans,octa-cis-undecaprenyl diphosphate + NH4(+) = beta-D-GlcNAc-(1->4)-Mur2Ac(oyl-L-Ala-D-isoglutaminyl-L-Lys-D-Ala-D-Ala)-di-trans,octa-cis-undecaprenyl diphosphate + phosphate + H(+) [RHEA:57932]
  beta-D-GlcNAc-(1->4)-Mur2Ac(oyl-L-Ala-gamma-D-Glu-L-Lys-D-Ala-D-Ala)-di-trans,octa-cis-undecaprenyl diphosphate + ATP = beta-D-GlcNAc-(1->4)-Mur2Ac(oyl-L-Ala-gamma-D-O-P-Glu-L-Lys-D-Ala-D-Ala)-di-trans,octa-cis-undecaprenyl diphosphate + ADP [RHEA:59488]
Other members. Genes: AKL21_09205 (A0A267HQP0), AKL21_04960 (A0A267HUN6), AKL21_03115 (A0A267HV60)
